L-serine biosynthesis in Alishewanella jeotgali KCTC 22429

Class: Amino-acid biosynthesis. Proteins placed by automatic annotation (unreviewed entries).

Sub-pathway: L-serine from 3-phospho-D-glycerate
Step 1 of 3: phosphoglycerate dehydrogenase (EC 1.1.1.95); 2-oxoglutarate reductase (EC 1.1.1.399). Genes: AJE_15025 (H3ZHZ7)
  (2R)-3-phosphoglycerate + NAD(+) = 3-phosphooxypyruvate + NADH + H(+) [RHEA:12641]
  (R)-2-hydroxyglutarate + NAD(+) = 2-oxoglutarate + NADH + H(+) [RHEA:49612]
Step 2 of 3: phosphoserine transaminase (EC 2.6.1.52). Genes: serC (AJE_00820, H3ZA12)
  O-phospho-L-serine + 2-oxoglutarate = 3-phosphooxypyruvate + L-glutamate [RHEA:14329]
  4-(phosphooxy)-L-threonine + 2-oxoglutarate = (R)-3-hydroxy-2-oxo-4-phosphooxybutanoate + L-glutamate [RHEA:16573]
Step 3 of 3: phosphoserine phosphatase (EC 3.1.3.3). Genes: AJE_04071 (H3ZBV7)
  O-phospho-D-serine + H2O = D-serine + phosphate [RHEA:24873]
  O-phospho-L-serine + H2O = L-serine + phosphate [RHEA:21208]
